Organism: Piptocephalis cylindrospora. Proteins placed by automatic annotation (unreviewed entries).

Sub-pathway: L-histidine from 5-phospho-alpha-D-ribose 1-diphosphate
Step 4 of 9: 1-(5-phosphoribosyl)-5-[(5-phosphoribosylamino)methylideneamino]imidazole-4-carboxamide isomerase (EC 5.3.1.16). Genes: BJ684DRAFT_9660 (A0A4P9Y478)
  1-(5-phospho-beta-D-ribosyl)-5-[(5-phospho-beta-D-ribosylamino)methylideneamino]imidazole-4-carboxamide = 5-[(5-phospho-1-deoxy-D-ribulos-1-ylimino)methylamino]-1-(5-phospho-beta-D-ribosyl)imidazole-4-carboxamide [RHEA:15469]
Step 6 of 9: imidazoleglycerol-phosphate dehydratase (EC 4.2.1.19). Genes: BJ684DRAFT_20672 (A0A4P9Y1X1)
  D-erythro-1-(imidazol-4-yl)glycerol 3-phosphate = 3-(imidazol-4-yl)-2-oxopropyl phosphate + H2O [RHEA:11040]

Pathway: L-histidine biosynthesis (amino-acid biosynthesis) in Piptocephalis cylindrospora.
